Coenzyme metabolism > chlorophyll metabolism > chlorophyll biosynthesis > magnesium-chelatase complex > component CHLI
Phyllostachys edulis, MapMan bin assignment (PLAZA 5.0)

Identifier: 7.13.1.1.3
Parent bin: Coenzyme metabolism > chlorophyll metabolism > chlorophyll biosynthesis > magnesium-chelatase complex

Genes assigned to this bin (1):
- PH02Gene41624
